Organism: Draconibacterium halophilum. Proteins placed by automatic annotation (unreviewed entries).

Sub-pathway: (R)-pantoate from 3-methyl-2-oxobutanoate
Step 1 of 2: 3-methyl-2-oxobutanoate hydroxymethyltransferase (EC 2.1.2.11). Genes: panB (G0Q07_16850, A0A6C0RHZ6)
  (6R)-5,10-methylene-5,6,7,8-tetrahydrofolate + 3-methyl-2-oxobutanoate + H2O = 2-dehydropantoate + (6S)-5,6,7,8-tetrahydrofolate [RHEA:11824]

Sub-pathway: beta-alanine from L-aspartate
Step 1 of 1: aspartate 1-decarboxylase (EC 4.1.1.11). Genes: panD (G0Q07_19790, A0A6C0RIC9)
  L-aspartate + H(+) = beta-alanine + CO2 [RHEA:19497]

Sub-pathway: (R)-pantothenate from (R)-pantoate and beta-alanine
Step 1 of 1: pantoate--beta-alanine ligase (AMP-forming) (EC 6.3.2.1). Genes: panC (G0Q07_19785, A0A6C0RJK0)
  (R)-pantoate + beta-alanine + ATP = (R)-pantothenate + AMP + diphosphate + H(+) [RHEA:10912]

Pathway: (R)-pantothenate biosynthesis (cofactor biosynthesis) in Draconibacterium halophilum.
